Organism: Manihot esculenta

Inferred computationally, by protein orthology, from the curated rice pathway; names of forms and residue numbers follow that pathway's proteins.

Steps, following the curated links (steps without a link are placed after those that make their inputs):

(1) Fructose 1,6-bisphosphate <=> dihydroxyacetone phosphate + glyceraldehyde 3-phosphate [cytosol]
Equation: F1,6PP → DHAP + GA3P
Compartment: cytosol
Catalyst: fructose-bisphosphate aldolase, fructose-bisphosphate aldolase activity (EC 4.1.2.13)
Where:
  F1,6PP = beta-D-fructofuranose 1,6-bisphosphate(4-)
  DHAP = glycerone phosphate(2-)
  GA3P = D-glyceraldehyde 3-phosphate(2-)
  fructose-bisphosphate aldolase = any of Homologues of fructose-bisphospate aldolase (LOC_OS01G67860.1)
  Homologues of fructose-bisphospate aldolase (LOC_OS01G67860.1) = any of LOC110625863, LOC110613616
Next: step 2
Leads on, in another pathway, to: Fructose-bisphosphatase; D-glyceraldehyde 3-phosphate <=> dihydroxyacetone phosphate

(2) D-glyceraldehyde 3-phosphate + NAD+ + orthophosphate <=> 1,3-bisphospho-D-glycerate + NADH + H+ [cytosol]
Equation: GA3P + NAD+ + Pi → 1,3BPG + NADH + H+
Compartment: cytosol
Catalyst: Homologues of glyceraldehyde-3-phosphate dehydrogenase (LOC_OS08G03290.1), glyceraldehyde-3-phosphate dehydrogenase (NAD+) (phosphorylating) activity (EC 1.2.1.12)
Where:
  1,3BPG = 3-phosphonato-D-glyceroyl phosphate(4-)
  Homologues of glyceraldehyde-3-phosphate dehydrogenase (LOC_OS08G03290.1) = any of LOC110604635, LOC110599896, LOC110601338, LOC110628896, LOC110629047, LOC110617669
Next: step 3
Leads on, in another pathway, to: 1,3-bisphospho-D-glycerate + ADP <=> 3-phosphoglycerate + ATP; Fructose 1,6-bisphosphate <=> dihydroxyacetone phosphate + glyceraldehyde 3-phosphate

(3) 1,3-bisphospho-D-glycerate + ADP <=> 3-phosphoglycerate + ATP [cytosol]
Equation: 1,3BPG + ADP → 3PG + ATP
Compartment: cytosol
Catalyst: phosphoglycerate kinase, phosphoglycerate kinase activity (EC 2.7.2.3)
Where:
  3PG = 3-phosphonato-D-glycerate(3-)
  phosphoglycerate kinase = any of Homologues of phosphoglycerate kinase (LOC_OS02G07260.1)
  Homologues of phosphoglycerate kinase (LOC_OS02G07260.1) = any of LOC110617619, LOC110599758
Leads on, in another pathway, to: Glyceraldehyde-3-phosphate dehydrogenase (NAD(P)) (phosphorylating)

(4) alpha-D-glucose 6-phosphate <=> fructose-6-phosphate [cytosol]
Equation: G6P → Fru(6)P
Compartment: cytosol
Catalyst: glucose 6-phosphate isomerases, glucose-6-phosphate isomerase activity (EC 5.3.1.9)
Where:
  G6P = alpha-D-glucose 6-phosphate(2-)
  Fru(6)P = beta-D-fructofuranose 6-phosphate(2-)
  glucose 6-phosphate isomerases = any of Homologues of glucose-6-phosphate isomerase A, Homologues of glucose-6-phosphate isomerase
  Homologues of glucose-6-phosphate isomerase A = any of LOC110606809, LOC110614949
  Homologues of glucose-6-phosphate isomerase = any of LOC110606596, LOC110608533
Follows, from another pathway: Phosphoglucomutase

Members (14): LOC110599758, LOC110599896, LOC110601338, LOC110604635, LOC110606596, LOC110606809, LOC110608533, LOC110613616, LOC110614949, LOC110617619, LOC110617669, LOC110625863, LOC110628896, LOC110629047

These steps make up the pathway: Cytosolic glycolysis
Plant Reactome R-MES-1119570; GO: glycolytic process (GO:0006096)

Parent pathway: Carbohydrate metabolism